Organism: Candidatus Nanohaloarchaeota archaeon SVXNc, genome GCA_029207735.1 (Other_Archaea); 1 of 8 orthologous groups of one pathway present.

- PgpB, Membrane-associated phospholipid phosphatase (COG0671; EC 3.1.3.27): SVXNc_0574 (WEL19591.1, 193 aa)
Not found in this genome: PlsB (COG2937), PlsC (COG0204), CdsA (COG0575), Cls (COG1502), Psd (COG0688), PgsA (COG0558), PgpA (COG1267)

Pathway or system: Phospholipid biosynthesis.
